Redox homeostasis > ascorbate-based redox regulation > dehydroascorbate reductase (DHAR)
Oryza brachyantha, MapMan bin assignment (PLAZA 5.0)

Identifier: 10.5.3
Parent bin: Redox homeostasis > ascorbate-based redox regulation

Genes assigned to this bin (2):
- LOC102719584 (probable glutathione S-transferase DHAR1, cytosolic)
- OB06G17980
